Organism: Physcomitrella patens

Inferred computationally, by protein orthology, from the curated rice pathway; names of forms and residue numbers follow that pathway's proteins.

Steps, following the curated links (steps without a link are placed after those that make their inputs):

Step 1. Branched-chain amino acid aminotransferase
Reaction: 2OG + L-Val => KIV + L-Glu
Takes place in: cytosol
Catalyst: Homologues of cytokinin-O-glucosyltransferase 2 (LOC_OS04G25800.1), branched-chain-amino-acid:2-oxoglutarate transaminase activity (EC 2.6.1.42)
Where:
  2OG = 2-oxoglutarate(2-)
  L-Val = L-valine zwitterion
  KIV = 3-methyl-2-oxobutanoate
  L-Glu = L-glutamate(1-)
  Homologues of cytokinin-O-glucosyltransferase 2 (LOC_OS04G25800.1) = any of LOC112288072, LOC112280560
Follows, from another pathway: dihydroxy-acid dehydratase
Leads to: step 2

Step 2. 3-methyl-2-oxobutanoate hydroxymethyltransferase
Reaction: 5,10-methylene-THF + KIV + H2O => 2-dehydropantoate + THF
Takes place in: cytosol
Catalyst: LOC112284289, 3-methyl-2-oxobutanoate hydroxymethyltransferase activity (EC 2.1.2.11)
Where:
  5,10-methylene-THF = (6R)-5,10-methylenetetrahydrofolic acid
  2-dehydropantoate = 2-dehydropantoic acid
  THF = (6S)-5,6,7,8-tetrahydrofolate(2-)

Step 3. Pantoate--beta-alanine ligase
Reaction: L-pantoate + b-Ala + ATP => PanK + PPi + AMP
Takes place in: cytosol
Catalyst: LOC112276351, pantoate-beta-alanine ligase activity (EC 6.3.2.1)
Where:
  L-pantoate = (R)-pantoate
  b-Ala = beta-alanine zwitterion
  PanK = (R)-pantothenate
Leads on, in another pathway, to: Pantothenate kinase

Participating genes (4): LOC112276351, LOC112280560, LOC112284289, LOC112288072

Name of the pathway: Pantothenate biosynthesis II
Plant Reactome R-PPA-1119544; GO: pantothenate biosynthetic process (GO:0015940)

Parent pathway: Cofactor biosyntheses